Malonyl-CoA biosynthesis in Paraburkholderia steynii

Class: Lipid metabolism. Proteins placed by automatic annotation (unreviewed entries).

Sub-pathway: malonyl-CoA from acetyl-CoA
Step 1 of 1: biotin carboxylase (EC 6.3.4.14). Genes: BZM27_10270 (A0A4R0XQ56), SAMN04487926_110217 (A0A7Z7B7H5)
  N(6)-biotinyl-L-lysyl-[protein] + hydrogencarbonate + ATP = N(6)-carboxybiotinyl-L-lysyl-[protein] + ADP + phosphate + H(+) [RHEA:13501]
Step 1 of 1: acetyl-CoA carboxytransferase (EC 2.1.3.15). Genes: accD (BZM27_45975, A0A4R0X8A1), accA (BZM27_14345, A0A4R0XJE7), accD (SAMN04487926_12415, A0A7Z7BCT5)
  N(6)-carboxybiotinyl-L-lysyl-[protein] + acetyl-CoA = N(6)-biotinyl-L-lysyl-[protein] + malonyl-CoA [RHEA:54728]

Not placed at a step:
Other members. Genes: accA (SAMN04487926_101214, A0A7Z7FFY8)
